One subsystem of EMBL GEMs Mycoplasma testudinis ATCC 43263, a genome-scale metabolic model of Mycoplasma testudinis ATCC 43263: 7 reactions and 3 genes.
The model file names no subsystems; reactions are grouped by the subsystem or pathway that their identifiers have in BiGG, VMH, KEGG or MetaCyc, so a group may be only a fragment of its pathway.

1. Dihydrofolate reductase
   7,8-Dihydrofolate + NADP+ ⇌ NADPH + Folate  (cytosol)
   Genes: WP_052663391.1

2. Formate-tetrahydrofolate ligase, EC 6.3.4.3
   ATP + Formate + 5,6,7,8-Tetrahydrofolate → 10-Formyltetrahydrofolate + ADP + Phosphate  (cytosol)
   Genes: WP_027119786.1

3. Methenyltetrahydrofolate cyclohydrolase, EC 3.5.4.9
   H2O + 5,10-Methenyltetrahydrofolate ⇌ 10-Formyltetrahydrofolate + H+  (cytosol)
   Genes: WP_027119786.1

4. Methylenetetrahydrofolate dehydrogenase (NADP), EC 1.5.1.5
   5,10-Methylenetetrahydrofolate + NADP+ ⇌ 5,10-Methenyltetrahydrofolate + NADPH  (cytosol)
   Genes: WP_027119786.1

5. Tetrahydrofolate aminomethyltransferase, EC 2.1.2.10
   H2O + 5,10-Methenyltetrahydrofolate → 5-Formyltetrahydrofolate + H+  (cytosol)
   Genes: WP_027119606.1

6. 5 formethyltetrahydrofolate cyclo ligase, EC 6.3.3.2
   5-Formyltetrahydrofolate + ATP → ADP + 5,10-Methenyltetrahydrofolate + Phosphate  (cytosol)

7. Methylenetetrahydrofolate dehydrogenase  NAD, EC 1.5.1.15
   5,10-Methylenetetrahydrofolate + NAD+ → 5,10-Methenyltetrahydrofolate + NADH  (cytosol)
   Genes: WP_027119786.1

Genes: WP_052663391.1, WP_027119786.1, WP_027119606.1

Subsystem: Folate Metabolism